One subsystem of EMBL GEMs Halobacillus mangrovi KTB 131, a genome-scale metabolic model of Halobacillus mangrovi KTB 131: 7 reactions and 9 genes.
The model file names no subsystems; reactions are grouped by the subsystem or pathway that their identifiers have in BiGG, VMH, KEGG or MetaCyc, so a group may be only a fragment of its pathway.

reaction | equation | compartment | EC | gene rule | PMID
Isocitrate lyase | Isocitrate → Glyoxylate + Succinate | cytosol | 4.1.3.1 | WP_085029112.1 | -
Malate synthase | Acetyl-CoA + Glyoxylate + H2O → CoA + H+ + L-Malate | cytosol | 2.3.3.9 | WP_085030942.1 or WP_085031001.1 | -
Malic enzyme (NADP) | L-Malate + NADP+ → CO2 + NADPH + Pyruvate | cytosol | 1.1.1.40 | WP_085029291.1 | -
Inorganic diphosphatase | H2O + Diphosphate → H+ + 2 Phosphate | cytosol | 3.6.1.1 | WP_085029285.1 or WP_085030156.1 or WP_085030669.1 | -
Inorganic triphosphatase | H2O + Inorganic triphosphate → H+ + Phosphate + Diphosphate | cytosol | 3.6.1.25 | WP_085030669.1 | -
Phosphoenolpyruvate carboxylase | CO2 + H2O + Phosphoenolpyruvate → H+ + Oxaloacetate + Phosphate | cytosol | 4.1.1.31 | WP_085030912.1 | -
Phosphoenolpyruvate carboxykinase | ATP + Oxaloacetate → ADP + CO2 + Phosphoenolpyruvate | cytosol | 4.1.1.49 | WP_085029211.1 | -

Genes: WP_085029112.1, WP_085030942.1, WP_085031001.1, WP_085029291.1, WP_085029285.1, WP_085030156.1, WP_085030669.1, WP_085030912.1, WP_085029211.1

Subsystem: Anaplerotic Reactions